# RNA degradation - Anopheles nili
KEGG pathway anil03018
Organism: Anopheles nili (Eukaryotes > Animals > Insects > Diptera)
Derived from the reference map by orthology, which does not show that the pathway is active here.
Only part of this genome's gene assignments is listed here.
Class: Genetic Information Processing > Folding, sorting and degradation

[Interactions and regulation (reference wiring, genes placed by orthology)]
  pAbp activates Pop2.

[Genes]
  Pfk (128726553): 6-phosphofructokinase 1 [K00850; EC 2.7.1.11]
  PNPase (128728102): polyribonucleotide nucleotidyltransferase [K00962; EC 2.7.7.8]
  Hsc70-5 (128732079): molecular chaperone DnaK [K04043]
  128731701: chaperonin GroEL [K04077; EC 5.6.1.7]
  Csl4 (128726579): exosome complex component CSL4 [K07573]
  Ski6 (128720352): exosome complex component RRP41 [K11600]
  Not3 (128723602): CCR4-NOT transcription complex subunit 3 [K12580]
  Pop2 (128730631): CCR4-NOT transcription complex subunit 7/8 [K12581]
  Dis3 (128724445): exosome complex exonuclease DIS3/RRP44 [K12585; EC 3.1.13.-]
  Mpp6 (128728558): M-phase phosphoprotein 6, animal type [K12593]
  Mtr4 (128727521): ATP-dependent RNA helicase DOB1 [K12598; EC 5.6.2.6]
  tst (128721619): antiviral helicase SKI2 [K12599; EC 5.6.2.6]
  128724513: WD repeat-containing protein 61 [K12602]
  twin (128722157): CCR4-NOT transcription complex subunit 6 [K12603; EC 3.1.13.4]
  Not1 (128725336): CCR4-NOT transcription complex subunit 1 [K12604]
  Rga (128730607): CCR4-NOT transcription complex subunit 2 [K12605]
  Rcd-1 (128731148): CCR4-NOT transcription complex subunit 9 [K12606]
  me31B (128725344): ATP-dependent RNA helicase DDX6/DHH1 [K12614; EC 5.6.2.7]
  Rat1 (128720047): 5'-3' exoribonuclease 2 [K12619; EC 3.1.13.-]
  LSm1 (128732143): U6 snRNA-associated Sm-like protein LSm1 [K12620]
  128726213: U6 snRNA-associated Sm-like protein LSm2 [K12621]
  LSm3 (128730596): U6 snRNA-associated Sm-like protein LSm3 [K12622]
  128723182: U6 snRNA-associated Sm-like protein LSm5 [K12624]
  128726439: U6 snRNA-associated Sm-like protein LSm6 [K12625]
  LSm7 (128723348): U6 snRNA-associated Sm-like protein LSm7 [K12626]
  128720059: U6 snRNA-associated Sm-like protein LSm8 [K12627]
  pAbp (128720866): polyadenylate-binding protein [K13126]
